Organism: Gandjariella thermophila. Proteins placed by automatic annotation (unreviewed entries).

Sub-pathway: D-glyceraldehyde 3-phosphate and glycerone phosphate from D-glucose
Step 2 of 4: glucose-6-phosphate isomerase (EC 5.3.1.9). Genes: pgi (GTS_44900, A0A4D4JG42)
  alpha-D-glucose 6-phosphate = beta-D-fructose 6-phosphate [RHEA:11816]
Step 3 of 4: diphosphate--fructose-6-phosphate 1-phosphotransferase (EC 2.7.1.90). Genes: pfk (GTS_20000, A0A4D4J8T0)
  beta-D-fructose 6-phosphate + diphosphate = beta-D-fructose 1,6-bisphosphate + phosphate + H(+) [RHEA:13613]
Step 4 of 4: fructose-bisphosphate aldolase (EC 4.1.2.13). Genes: fbaA (GTS_37380, A0A4D4J5W9)
  beta-D-fructose 1,6-bisphosphate = D-glyceraldehyde 3-phosphate + dihydroxyacetone phosphate [RHEA:14729]

Sub-pathway: D-glyceraldehyde 3-phosphate from glycerone phosphate
Step 1 of 1: triose-phosphate isomerase (EC 5.3.1.1). Genes: tpiA (GTS_05380, A0A4D4IX24)
  D-glyceraldehyde 3-phosphate = dihydroxyacetone phosphate [RHEA:18585]

Sub-pathway: pyruvate from D-glyceraldehyde 3-phosphate
Step 2 of 5: phosphoglycerate kinase (EC 2.7.2.3). Genes: pgk (GTS_05370, A0A4D4J0L7)
  (2R)-3-phosphoglycerate + ATP = (2R)-3-phospho-glyceroyl phosphate + ADP [RHEA:14801]
Step 3 of 5: phosphoglycerate mutase (2,3-diphosphoglycerate-dependent) (EC 5.4.2.11); phosphoglycerate mutase (2,3-diphosphoglycerate-independent) (EC 5.4.2.12). Genes: gpm_1 (GTS_11170, A0A4D4J249)
  (2R)-2-phosphoglycerate = (2R)-3-phosphoglycerate [RHEA:15901]
Step 4 of 5: phosphopyruvate hydratase (EC 4.2.1.11). Genes: eno (GTS_15260, A0A4D4J7Q2)
  (2R)-2-phosphoglycerate = phosphoenolpyruvate + H2O [RHEA:10164]
Step 5 of 5: pyruvate kinase (EC 2.7.1.40). Genes: pyk (GTS_36100, A0A4D4JDJ8)
  pyruvate + ATP = phosphoenolpyruvate + ADP + H(+) [RHEA:18157]

Pathway: glycolysis (carbohydrate degradation) in Gandjariella thermophila.
